Organism: Trichococcus shcherbakoviae subsp. psychrophilus. Proteins placed by automatic annotation (unreviewed entries).

Sub-pathway: CoA from (R)-pantothenate
Step 1 of 5: pantothenate kinase (EC 2.7.1.33). Genes: coaA (FHK04_01305, A0A5C5EA97)
  (R)-pantothenate + ATP = (R)-4'-phosphopantothenate + ADP + H(+) [RHEA:16373]
Step 3 of 5: phosphopantothenoylcysteine decarboxylase (EC 4.1.1.36); phosphopantothenate--cysteine ligase (CTP) (EC 6.3.2.5). Genes: coaBC (FHK04_05810, A0A5C5E768)
  N-[(R)-4-phosphopantothenoyl]-L-cysteine + H(+) = (R)-4'-phosphopantetheine + CO2 [RHEA:16793]
  (R)-4'-phosphopantothenate + L-cysteine + CTP = N-[(R)-4-phosphopantothenoyl]-L-cysteine + CMP + diphosphate + H(+) [RHEA:19397]
Step 4 of 5: pantetheine-phosphate adenylyltransferase (EC 2.7.7.3). Genes: coaD (FHK04_07205, A0A5C5E945)
  (R)-4'-phosphopantetheine + ATP + H(+) = 3'-dephospho-CoA + diphosphate [RHEA:19801]
Step 5 of 5: dephospho-CoA kinase (EC 2.7.1.24). Genes: coaE (FHK04_08065, A0A5C5EA28)
  3'-dephospho-CoA + ATP = ADP + CoA + H(+) [RHEA:18245]

Pathway: coenzyme A biosynthesis (cofactor biosynthesis) in Trichococcus shcherbakoviae subsp. psychrophilus.
